Organism: Triticum dicoccoides
Source: MapMan bin assignment (PLAZA 5.0) (part 2 of 2)

Aminoacyl-tRNA synthetase activities, continued:
- TRIDC6BG018620
- TRIDC6BG031480
- TRIDC6BG041770
- TRIDC6BG050560
- TRIDC6BG056400
- TRIDC6BG072560
- TRIDC7AG002970
- TRIDC7AG025440
- TRIDC7AG030530
- TRIDC7AG042550
- TRIDC7AG072440
- TRIDC7BG015770
- TRIDC7BG021760
- TRIDC7BG025640
- TRIDC7BG036960
- TRIDC7BG048190
- TRIDC7BG068620

MRNA quality control (74):
LOC119270569, LOC119273407, LOC119277141, LOC119281837, LOC119285251, LOC119285768, LOC119286942, LOC119286947, LOC119287306, LOC119290851, LOC119294763, LOC119294766, LOC119296092, LOC119301097, LOC119302470, LOC119311122, LOC119312949, LOC119314428, LOC119316162, LOC119316431, LOC119317193, LOC119318710, LOC119322224, LOC119325043, LOC119325700,
LOC119330037, LOC119338026, LOC119341158, LOC119349725, LOC119354029, LOC119355227, LOC119356009, LOC119362907, LOC119363156, LOC119364354, TRIDC1AG011880, TRIDC1AG051910, TRIDC1BG014700, TRIDC1BG059750, TRIDC2AG008490, TRIDC2AG020190, TRIDC2AG031430, TRIDC2AG039400, TRIDC2AG054690, TRIDC2AG063670, TRIDC2AG070280, TRIDC2AG077490, TRIDC2BG010250, TRIDC2BG036340, TRIDC2BG057450,
TRIDC2BG060460, TRIDC2BG067780, TRIDC2BG076000, TRIDC2BG085690, TRIDC3AG031870, TRIDC3AG067200, TRIDC3BG036500, TRIDC3BG048510, TRIDC3BG081510, TRIDC4AG011950, TRIDC4AG038710-17776, TRIDC4AG038710-72141, TRIDC4AG066030, TRIDC4BG010630, TRIDC4BG038450, TRIDC5AG013380, TRIDC5AG066070, TRIDC5BG015470, TRIDC5BG028140, TRIDC5BG067820, TRIDC5BG070920, TRIDC6AG052950, TRIDC6BG042460, TRIDC7AG004290

Translation initiation (123):
- LOC119266698 (eukaryotic translation initiation factor 3 subunit A-like)
- LOC119267477 (translation initiation factor eIF-2B subunit beta-like)
- LOC119267675 (eukaryotic translation initiation factor 3 subunit L-like)
- LOC119270566 (eukaryotic translation initiation factor 3 subunit M-like)
- LOC119274372 (eukaryotic translation initiation factor 3 subunit A-like)
- LOC119275546 (eukaryotic translation initiation factor 3 subunit L-like)
- LOC119278749 (eukaryotic translation initiation factor 3 subunit M-like)
- LOC119283442 (polyadenylate-binding protein 4-like)
- LOC119284522 (eukaryotic translation initiation factor 3 subunit K-like)
- LOC119285479 (protein translation factor SUI1 homolog)
- LOC119285615 (eukaryotic translation initiation factor 2 subunit beta-like)
- LOC119285914 (protein krasavietz-like)
- LOC119285981 (eukaryotic translation initiation factor 3 subunit I-like)
- LOC119286612 (eukaryotic translation initiation factor 3 subunit B-like)
- LOC119290912 (eukaryotic translation initiation factor NCBP)
- LOC119291666 (eukaryotic translation initiation factor 3 subunit K)
- LOC119293737 (polyadenylate-binding protein 4-like)
- LOC119295013 (eukaryotic translation initiation factor 5B-like)
- LOC119295148 (eukaryotic translation initiation factor 3 subunit B-like)
- LOC119295883 (eukaryotic translation initiation factor 3 subunit I-like)
- LOC119295918 (protein krasavietz-like)
- LOC119296238 (eukaryotic translation initiation factor 2 subunit beta)
- LOC119296396 (eukaryotic translation initiation factor 2 subunit alpha homolog)
- LOC119296926 (eukaryotic translation initiation factor 3 subunit A-like)
- LOC119299515 (eukaryotic translation initiation factor 2 subunit gamma-like)
- LOC119299608 (translation initiation factor eIF-2B subunit epsilon-like)
- LOC119300702 (translation initiation factor eIF-2B subunit alpha-like)
- LOC119301088 (polyadenylate-binding protein 8-like)
- LOC119301658 (eukaryotic translation initiation factor 3 subunit C-like)
- LOC119303300 (eukaryotic translation initiation factor 3 subunit C-like)
- LOC119303567 (eukaryotic translation initiation factor 3 subunit B-like)
- LOC119307626 (eukaryotic translation initiation factor 2 subunit gamma-like)
- LOC119308610 (polyadenylate-binding protein 8-like)
- LOC119309584 (eukaryotic translation initiation factor 3 subunit C-like)
- LOC119311966 (eukaryotic translation initiation factor 3 subunit C-like)
- LOC119312225 (eukaryotic translation initiation factor 3 subunit B-like)
- LOC119314465 (eukaryotic translation initiation factor 3 subunit J-A-like)
- LOC119315209 (eukaryotic translation initiation factor 5-like)
- LOC119315227 (eukaryotic initiation factor 4A-like)
- LOC119315261 (eukaryotic translation initiation factor 5-like)
- LOC119317730 (eukaryotic translation initiation factor 5-like)
- LOC119318222 (eukaryotic translation initiation factor 3 subunit G-like)
- LOC119318462 (translation initiation factor eIF-2B subunit epsilon-like)
- LOC119318653 (ABC transporter F family member 3-like)
- LOC119322046 (eukaryotic translation initiation factor 5-like)
- LOC119322883 (eukaryotic translation initiation factor 3 subunit J-A-like)
- LOC119323147 (eukaryotic initiation factor 4A-like)
- LOC119323769 (eukaryotic translation initiation factor 5-like)
- LOC119325122 (eukaryotic translation initiation factor 5-like)
- LOC119325252 (ABC transporter F family member 3-like)
- LOC119329149 (translation initiation factor eIF-2B subunit gamma-like)
- LOC119331149 (translation initiation factor eIF-2B subunit beta-like)
- LOC119336480 (polyadenylate-binding protein 2-like)
- LOC119345039 (eukaryotic translation initiation factor 2 subunit 3-like)
- LOC119348845 (protein translation factor SUI1 homolog)
- LOC119353149 (eukaryotic translation initiation factor 2 subunit alpha homolog)
- LOC119354191 (eukaryotic translation initiation factor 4G-like)
- LOC119354926 (eukaryotic translation initiation factor 3 subunit H-like)
- LOC119356827 (eukaryotic translation initiation factor 3 subunit I-like)
- LOC119362246 (eukaryotic translation initiation factor 2 subunit alpha homolog)
- LOC119363357 (eukaryotic translation initiation factor 4G)
- LOC119364061 (eukaryotic translation initiation factor 3 subunit H-like)
- TRIDC1AG022720
- TRIDC1AG049820
- TRIDC1BG027610
- TRIDC1BG056670
- TRIDC1BG068470
- TRIDC1BG073510
- TRIDC2AG004280
- TRIDC2AG012400
- TRIDC2AG029130
- TRIDC2AG049250
- TRIDC2AG050550
- TRIDC2AG051470
- TRIDC2AG052000
- TRIDC2AG056240
- TRIDC2AG067040
- TRIDC2BG004880
- TRIDC2BG015180
- TRIDC2BG032790
- TRIDC2BG051710
- TRIDC2BG053750
- TRIDC2BG054680
- TRIDC2BG055330
- TRIDC2BG059270
- TRIDC2BG072240
- TRIDC2BG077770
- TRIDC3AG046290
- TRIDC3AG073790
- TRIDC3BG012350
- TRIDC3BG052740
- TRIDC3BG053370
- TRIDC3BG063850
- TRIDC3BG085420
- TRIDC4AG012040
- TRIDC4AG015630
- TRIDC4AG039110
- TRIDC4AG041010
- TRIDC4BG008210
- TRIDC4BG010180
- TRIDC5AG019170
- TRIDC5AG054730
- TRIDC5AG059080
- TRIDC5BG007510
- TRIDC5BG013360
- TRIDC5BG020120
- TRIDC5BG043110
- TRIDC5BG058640
- TRIDC6AG011330
- TRIDC6AG033510
- TRIDC6BG015430
- TRIDC6BG039920
- TRIDC6BG061100
- TRIDC6BG066370
- TRIDC7AG008150
- TRIDC7AG040110
- TRIDC7AG047300
- TRIDC7AG058390
- TRIDC7AG066570
- TRIDC7BG040120
- TRIDC7BG040410
- TRIDC7BG051060
- TRIDC7BG060760

Translation elongation (57):
- LOC119312647 (elongation factor 2-like)
- TRIDC5BG064190
- TRIDC6AG024570
- LOC119363120 (eukaryotic translation initiation factor 5A-2-like)
- LOC119303005 (uncharacterized LOC119303005)
- LOC119276384 (elongation factor 2-like)
- LOC119297965 (elongation factor 1-beta-like)
- LOC119359201 (elongation factor 2-like)
- TRIDC2BG010980
- TRIDC5AG060170
- TRIDC6BG033320
- LOC119287592 (elongation factor 2-like)
- TRIDC6BG065290
- LOC119307963 (eukaryotic translation initiation factor 5A-4)
- TRIDC5AG027040
- TRIDC6BG066850
- LOC119318443 (casein kinase I-like)
- TRIDC5BG058490
- TRIDC6BG029820
- TRIDC4BG035460
- LOC119328724 (elongation factor 2-like)
- LOC119353927 (eukaryotic translation initiation factor 5A-2-like)
- TRIDC2BG040570
- LOC119353810 (elongation factor 1-delta 1-like)
- LOC119310133 (DPH4 homolog)
- TRIDC4BG035450
- TRIDC6AG057350
- TRIDC2AG037250
- TRIDC6BG069440
- LOC119287591 (elongation factor 2-like)
- TRIDC5AG055570
- TRIDC4BG012920
- LOC119310154 (elongation factor 1-beta-like)
- TRIDC6AG027110
- TRIDC5BG076110
- TRIDC5BG059570
- LOC119353447 (elongation factor 1-beta-like)
- LOC119318573 (deoxyhypusine hydroxylase-B-like)
- LOC119287590 (elongation factor 2-like)
- LOC119336653 (elongation factor 1-gamma 2-like)
- TRIDC6BG065750
- TRIDC4AG014740
- LOC119362587 (elongation factor 1-beta)
- TRIDC5AG060240
- LOC119362994 (elongation factor 1-delta 1-like)
- TRIDC5BG018030
- TRIDC5BG065670
- TRIDC2BG010970
- TRIDC5BG076080
- LOC119268491 (elongation factor 2-like)
- TRIDC7BG057950
- LOC119301847 (DPH4 homolog)
- TRIDC5BG028160
- TRIDC4AG014760
- TRIDC2AG052560
- LOC119328920 (elongation factor 1-gamma 2-like)
- TRIDC5BG059540

Translation termination (4):
- LOC119295968 (ABC transporter E family member 2-like)
- LOC119285706 (ABC transporter E family member 2)
- TRIDC1AG033010
- TRIDC1BG038390

Organelle machinery (404):
TRIDC5AG073050, TRIDC5AG065330, TRIDC7AG039770, LOC119312322, LOC119307222, TRIDC4BG002940, LOC119329268, TRIDC4BG023060, TRIDC6AG055070, LOC119292356, LOC119342037, TRIDC2AG010250, LOC119291136, LOC119268198, TRIDC1AG020800, TRIDC3BG005580, TRIDC2AG050310, LOC119307864, TRIDC5AG025920, TRIDC3BG079180, LOC119268377, TRIDC3AG040510, LOC119323550, TRIDC3AG071610, TRIDC7BG066890,
TRIDC3BG045280, TRIDC2AG035250, LOC119275038, TRIDC4AG060200, LOC119301640, TRIDC5AG064870, TRIDC4BG026100, TRIDC1AG036560, TRIDC1AG040130, TRIDC2AG035190, LOC119331178, LOC119278996, LOC119324962, TRIDC7BG068970, LOC119303368, LOC119317969, TRIDC3AG065520, LOC119349118, TRIDC4BG024190, TRIDC7AG060750, TRIDC2AG040470, TRIDC2BG008880, TRIDC3AG061110, TRIDC4AG020410, LOC119286194,
TRIDC6BG000190, TRIDC6BG062100, TRIDC4BG057760, TRIDC2BG066970, LOC119329643, TRIDC7BG017800, TRIDC3AG064280, TRIDC6BG034760, TRIDC2BG035370, TRIDC5AG006680, LOC119275876, TRIDC6AG053400, TRIDC3AG044210, TRIDC6AG029490, TRIDC2AG008320, TRIDC4BG058400, TRIDC2BG048420, TRIDC3BG027730, LOC119302263, TRIDC4AG042390, TRIDC1BG066780, LOC119312453, TRIDC4AG062600, LOC119268817, TRIDC2AG080310,
TRIDC2AG050610, LOC119278995, TRIDC2BG041650, LOC119270140, TRIDC7BG024480, TRIDC1AG063660, TRIDC1BG042030, TRIDC5BG062120, LOC119288213, LOC119296078, LOC119310922, TRIDC5BG081490, TRIDC2BG043700, LOC119304117, LOC119368985, TRIDC7BG050120, TRIDC4BG002930, TRIDC5BG070290, TRIDC3AG075330, TRIDC6BG004560, LOC119286470, LOC119329887, TRIDC2AG040720, TRIDC3BG000490, TRIDC2BG038920,
LOC119323490, TRIDC3BG073990, TRIDC3BG045230, LOC119296792, TRIDC3BG068800, TRIDC2BG041060, LOC119296882, TRIDC7AG006360, TRIDC6BG053790, LOC119293555, TRIDC2BG049520, TRIDC3BG079190, LOC119323744, LOC119338409, TRIDC7BG055990, TRIDC2BG051020, TRIDC3BG073920, TRIDC2BG031990, TRIDC2BG032270, TRIDC7BG032640, TRIDC1AG056030, TRIDC4AG059920, LOC119294979, LOC119329684, TRIDC5AG060960,
TRIDC4AG022210, TRIDC7AG039710, TRIDC1BG067090, LOC119317828, TRIDC4AG051700, TRIDC1BG061260, TRIDC4AG003350, TRIDC7AG054030, TRIDC2BG048350, TRIDC2AG028550, TRIDC6AG059630, TRIDC2BG053590, TRIDC4AG049940, TRIDC6AG031320, TRIDC6AG029050, TRIDC4BG026930, TRIDC4AG060320, TRIDC2AG014150, LOC119295301, TRIDC4AG060230, LOC119315204, LOC119330140, LOC119280943, LOC119268924, TRIDC2BG019560,
TRIDC6BG056100, TRIDC7AG066140, TRIDC3AG064770, TRIDC6BG019500, TRIDC6BG056790, TRIDC2BG091190, TRIDC4BG041940, TRIDC1BG044030, LOC119307345, TRIDC5AG046800, TRIDC5AG060080, TRIDC1AG049510, TRIDC7BG050140, TRIDC3AG034290, LOC119337229, TRIDC3AG043300, LOC119298769, LOC119338396, TRIDC3BG027010, LOC119277255, TRIDC7BG057140, TRIDC5AG053670, LOC119349621, TRIDC7AG072890, TRIDC6BG057290,
LOC119335267, LOC119334109, LOC119366282, LOC119303289, TRIDC3BG040330, TRIDC3AG051400, TRIDC3AG047810, TRIDC2BG018600, LOC119302126, LOC119363041, LOC119323571, TRIDC4AG039230, TRIDC3AG035980, TRIDC2AG061790, TRIDC6AG037400, TRIDC3AG024380, TRIDC4BG058000, TRIDC1AG025770, TRIDC5BG045300, TRIDC4AG031020, LOC119353864, LOC119274848, TRIDC1AG001130, LOC119286636, TRIDC3AG061140,
LOC119337401, LOC119291368, TRIDC6BG055920, LOC119278204, LOC119331341, TRIDC1BG065730, LOC119320152, TRIDC4AG025900, LOC119266792, TRIDC2AG010260, TRIDC6BG067910, TRIDC3AG049830, LOC119368684, TRIDC4BG018820, TRIDC6BG070600, TRIDC5BG041290, TRIDC4AG060000, LOC119292569, TRIDC3AG040070, TRIDC3BG028100, TRIDC4AG060410, TRIDC1AG057110, TRIDC3AG024100, TRIDC6AG000170, LOC119327377,
TRIDC4AG021240, TRIDC1AG035250, LOC119323002, TRIDC3BG073900, TRIDC2BG038910, LOC119298925, TRIDC6AG032480, TRIDC3BG044440, TRIDC4AG040390, LOC119353492, TRIDC7AG045300, LOC119316546, TRIDC3BG000680, LOC119311149, TRIDC7AG002770, LOC119295618, TRIDC4AG060170, TRIDC1AG042640, LOC119321988, TRIDC4BG024770, LOC119272084, TRIDC2AG028260, TRIDC5BG016020, TRIDC1BG031250, LOC119295897,
TRIDC5BG079410, LOC119349471, LOC119304137, TRIDC3AG060970, TRIDC2AG055700, TRIDC3AG032240, TRIDC4BG034300, LOC119274481, LOC119354874, LOC119278164, LOC119291178, TRIDC5BG027070, TRIDC1AG011810, LOC119341538, LOC119310119, TRIDC5AG045350, TRIDC4BG008720, TRIDC5BG016040, TRIDC7BG035330, TRIDC4AG008560, LOC119296337, TRIDC2BG058550, TRIDC4AG067640, TRIDC1BG011870, TRIDC6AG029040,
TRIDC4BG035770, LOC119320560, TRIDC7AG030420, LOC119330229, TRIDC4AG063600, TRIDC2AG025490, LOC119281452, TRIDC4BG022950, TRIDC3AG039380, LOC119348965, TRIDC4AG026930, LOC119316222, LOC119274502, TRIDC3AG043310, TRIDC5AG042080, TRIDC4AG057060, TRIDC6AG009100, TRIDC6BG057310, LOC119312606, TRIDC4AG048490, LOC119282169, LOC119278207, TRIDC1BG041580, TRIDC6BG057490, LOC119294720,
LOC119275466, TRIDC3BG057970, LOC119312815, LOC119297093, TRIDC7AG000970, TRIDC5AG002230, LOC119323764, TRIDC4BG006590, TRIDC5AG037790, TRIDC5AG002220, TRIDC7AG029620, TRIDC4AG060240, TRIDC3BG080470, TRIDC3BG038720, TRIDC2AG020210, TRIDC6BG006490, LOC119364071, TRIDC7BG037240, LOC119271382, TRIDC1BG045590, TRIDC3BG017110, TRIDC3BG040980, TRIDC7AG059830, TRIDC3AG034200, LOC119334601,
TRIDC2BG029940, LOC119276804, TRIDC4AG030980, TRIDC7AG046900, TRIDC3AG016040, TRIDC7AG049220, LOC119356469, LOC119287796, TRIDC3BG001740, LOC119285986, LOC119342221, LOC119281411, LOC119267589, TRIDC6AG028470, TRIDC4AG014320, TRIDC7BG017740, TRIDC5BG009370, LOC119355387, LOC119267796, TRIDC5BG008350, TRIDC5BG015700, LOC119362316, TRIDC6AG028580, TRIDC5BG071890, TRIDC1BG041030,
TRIDC1BG056240, LOC119349599, TRIDC2AG067440, LOC119353033, TRIDC2AG008330, TRIDC7AG048970, TRIDC3AG040040, TRIDC1BG023440, LOC119269258, TRIDC2BG065650, TRIDC2BG050090, TRIDC2BG031440, TRIDC7BG044640, TRIDC6BG038810, LOC119331543, LOC119312875, TRIDC3AG075320, TRIDC5AG067040, TRIDC4AG025890, LOC119323062, LOC119324635, TRIDC3BG079480, TRIDC2AG027620, TRIDC3AG022960, TRIDC2BG088430,
TRIDC6AG058080, TRIDC7BG013650, TRIDC3BG050100, TRIDC3AG004830, TRIDC6BG012380, LOC119316420, LOC119336643, TRIDC3BG038650, TRIDC6AG013650, TRIDC5BG029910, LOC119276881, TRIDC2BG070010, TRIDC7AG062450, TRIDC7BG029850, TRIDC5BG009360, LOC119285480, LOC119357021, LOC119301195, TRIDC4AG060330, LOC119284793, TRIDC5BG082550, LOC119273474, TRIDC6AG034430, TRIDC5BG079020, TRIDC3AG022560,
TRIDC7AG035040, TRIDC5AG066860, TRIDC1AG038820, TRIDC3AG026800

MapMan bin: Protein biosynthesis
Identifier: 17
Child terms with annotated genes: Protein biosynthesis > ribosome biogenesis (627); Protein biosynthesis > aminoacyl-tRNA synthetase activities (147); Protein biosynthesis > mRNA quality control (74); Protein biosynthesis > translation initiation (123); Protein biosynthesis > translation elongation (57); Protein biosynthesis > translation termination (4); Protein biosynthesis > organelle machinery (404)
